Urate degradation in Rhizobium gallicum bv. gallicum R602sp

Class: Purine metabolism. Proteins placed by automatic annotation (unreviewed entries).

Sub-pathway: (S)-allantoin from urate
Step 3 of 3: 2-oxo-4-hydroxy-4-carboxy-5-ureidoimidazoline decarboxylase (EC 4.1.1.97). Genes: RGR602_CH02773 (A0A0B4X6C6)
  5-hydroxy-2-oxo-4-ureido-2,5-dihydro-1H-imidazole-5-carboxylate + H(+) = (S)-allantoin + CO2 [RHEA:26301]
